Organism: Acyrthosiphon pisum. Proteins placed by automatic annotation (unreviewed entries).

Sub-pathway: 7,8-dihydroneopterin triphosphate from GTP
Step 1 of 1: GTP cyclohydrolase I (EC 3.5.4.16). Genes: ACYPI005172 (C4WXZ2)
  GTP + H2O = 7,8-dihydroneopterin 3'-triphosphate + formate + H(+) [RHEA:17473]

Not placed at a step:
Other members. Genes: 100164133 (A0A8R1TGW7)

Pathway: 7,8-dihydroneopterin triphosphate biosynthesis (cofactor biosynthesis) in Acyrthosiphon pisum.
